# Homologous recombination - Cuculus canorus (common cuckoo)
KEGG pathway cuca03440
Organism: Cuculus canorus (common cuckoo) (Eukaryotes > Animals > Birds > other Neoaves)
Derived from the reference map by orthology, which does not show that the pathway is active here.
Only part of this genome's gene assignments is listed here.
Class: Genetic Information Processing > Replication and repair

Homologous recombination (HR) is essential for the accurate repair of DNA double-strand breaks (DSBs), potentially lethal lesions. HR takes place in the late S-G2 phase of the cell cycle and involves the generation of a single-stranded region of DNA, followed by strand invasion, formation of a Holliday junction, DNA synthesis using the intact strand as a template, branch migration and resolution. It is investigated that RecA/Rad51 family proteins play a central role. The breast cancer susceptibility protein Brca2 and the RecQ helicase BLM (Bloom syndrome mutated) are tumor suppressors that maintain genome integrity, at least in part, through HR.

Interactions and regulation (reference wiring, genes placed by orthology)
- RAD50 binds MRE11 and RBBP8.
- RAD50 is linked to NBN (relation type not given).
- RBBP8 binds MRE11.
- BRIP1 binds TOPBP1.
- BABAM1 binds BABAM2, BRCC3 and ABRAXAS1.
- BABAM1 is linked to UIMC1 (relation type not given).
- PALB2 binds BRCA2.
- SYCP3 inhibits BRCA2.

Genes
- PNPT1 (104055363): polyribonucleotide nucleotidyltransferase 1, mitochondrial [K00962; EC 2.7.7.8]
- CDK1 (104054402): cyclin-dependent kinase 1 isoform X1 [K02087; EC 2.7.11.22, 2.7.11.23]
- CDK2 (104065737): cyclin-dependent kinase 2 [K02206; EC 2.7.11.22]
- MCM5 (104065847): DNA replication licensing factor MCM5 [K02209; EC 5.6.2.3]
- MCM7 (128849978): DNA replication licensing factor MCM7 [K02210; EC 5.6.2.3]
- MCM4 (104059982): DNA replication licensing factor MCM4 [K02212; EC 5.6.2.3]
- CHEK1 (104066084): serine/threonine-protein kinase Chk1 [K02216; EC 2.7.11.1]
- POLD2 (104066987): DNA polymerase delta subunit 2 [K02328]
- MCM2 (104068373): DNA replication licensing factor MCM2 [K02540; EC 5.6.2.3]
- MCM3 (104065695): DNA replication licensing factor MCM3 [K02541; EC 5.6.2.3]
- MCM6 (104065210): DNA replication licensing factor MCM6 [K02542; EC 5.6.2.3]
- RAD1 (104063850): cell cycle checkpoint protein RAD1 [K02830; EC 3.1.11.2]
- TOP3A (104060394): DNA topoisomerase 3-alpha [K03165; EC 5.6.2.1]
- TOP3B (104064069): LOW QUALITY PROTEIN: DNA topoisomerase 3-beta-1 [K03165; EC 5.6.2.1]
- POLD3 (104064201): DNA polymerase delta subunit 3 [K03504]
- RAD51 (104055682): DNA repair protein RAD51 [K04482]
- ATM (104055336): LOW QUALITY PROTEIN: serine-protein kinase ATM [K04728; EC 2.7.11.1]
- ATR (104063692): serine/threonine-protein kinase ATR [K06640; EC 2.7.11.1]
- CHEK2 (104068451): serine/threonine-protein kinase Chk2 [K06641; EC 2.7.11.1]
- RAD17 (104058739): cell cycle checkpoint protein [K06662]
- RPA1 (104058643): replication protein A 70 kDa DNA-binding subunit [K07466]
- MLH1 (104057262): DNA mismatch repair protein MLH1 [K08734]
- MSH6 (104060721): DNA mismatch repair protein MSH6 [K08737]
- BRCA2 (104064239): breast cancer 2 susceptibility protein [K08775]
- SLX4 (104068133): structure-specific endonuclease subunit SLX4 (BTB/POZ domain-containing protein 12) [K10484]
- UBE2N (104058435): ubiquitin-conjugating enzyme E2 N [K10580; EC 2.3.2.23]
- HERC2 (104066345): E3 ubiquitin-protein ligase HERC2 isoform X1 [K10595; EC 2.3.2.26]
- RAD18 (104063592): E3 ubiquitin-protein ligase RAD18 isoform X1 [K10627; EC 2.3.2.27]
- RNF8 (104057677): E3 ubiquitin-protein ligase RNF8 isoform X1 [K10667; EC 2.3.2.27]
- BARD1 (104067402): BRCA1-associated RING domain protein 1 [K10683]
- UBE2V1 (104057385): ubiquitin-conjugating enzyme E2 variant [K10704]
- UBE2V2 (104059983): ubiquitin-conjugating enzyme E2 variant [K10704]
- TOPBP1 (104067621): topoisomerase (DNA) II binding protein 1 [K10728]
- RPA2 (104063563): replication factor A2 [K10739]
- RPA3 (104060911): replication factor A3 [K10740]
- DNA2 (104065684): DNA replication ATP-dependent helicase/nuclease DNA2 [K10742; EC 5.6.2.3, 3.1.-.-]
- EXO1 (104058002): exonuclease 1 [K10746; EC 3.1.-.-]
- MRE11 (104064086): double-strand break repair protein MRE11 [K10865]
- RAD50 (104060548): DNA repair protein RAD50 [K10866; EC 3.6.-.-]
- NBN (104056795): nibrin [K10867]
- RAD51B (104062701): RAD51-like protein 1 [K10869]
- RAD51C (104057168): RAD51-like protein 2 [K10870]
- RAD51D (104058612): RAD51-like protein 3 [K10871]
- RAD52 (104055907): DNA repair and recombination protein RAD52 [K10873]
- RAD54L (104060204): DNA repair and recombination protein RAD54 and RAD54-like protein [K10875; EC 5.6.2.-]
- RAD54B (104056744): DNA repair and recombination protein RAD54B [K10877; EC 5.6.2.-]
- XRCC2 (104057026): DNA-repair protein XRCC2 [K10879]
- XRCC3 (104057719): DNA-repair protein XRCC3 [K10880]
- PALB2 (104065064): partner and localizer of BRCA2 [K10897]
- WRN (104063875): bifunctional 3'-5' exonuclease/ATP-dependent helicase WRN isoform X3 [K10900; EC 5.6.2.4]
- RECQL5 (104062031): ATP-dependent DNA helicase Q5 isoform X1 [K10902; EC 5.6.2.4]
- HUS1 (104055425): HUS1 checkpoint protein [K10903]
- RMI1 (104059915): RecQ-mediated genome instability protein 1 [K10990]
- RAD9A (104063358): cell cycle checkpoint control protein RAD9A isoform X1 [K10994; EC 3.1.11.2]
- RTEL1 (104060889): regulator of telomere elongation helicase 1 isoform X1 [K11136; EC 5.6.2.3]
- 104054740: core histone macro-H2A.2 [K11251]
- 104057281: histone H2A-IV [K11251]
- PDS5B (104064178): sister chromatid cohesion protein PDS5 [K11267]
- PDS5A (104064258): sister chromatid cohesion protein PDS5 [K11267]
- 104057276: histone H1.10 [K11275]
- 104065912: histone H5 [K11275]
- 128852741: histone H1.10-like [K11275]
- BRCC3 (104069043): BRCA1/BRCA2-containing complex subunit 3 [K11864; EC 3.4.19.-]
- BABAM2 (104062219): BRCA1-A complex subunit BRE [K12173]
- PIF1 (104057559): ATP-dependent DNA helicase PIF1 [K15255; EC 5.6.2.3]
- GEN1 (104055507): holliday junction resolvase GEN1/YEN1 [K15338; EC 3.1.-.-]
- BRIP1 (104064959): Fanconi anemia group J protein isoform X1 [K15362; EC 5.6.2.3]
- PIAS4 (104056210): E3 SUMO-protein ligase PIAS4 [K16065; EC 2.3.2.27]
- SYCP3 (104058929): synaptonemal complex protein 3 [K19528]
- RBBP8 (104061319): DNA endonuclease RBBP8 [K20773; EC 3.1.-.-]
- ABRAXAS1 (104058073): BRCA1-A complex subunit Abraxas [K20774]
- UIMC1 (104065563): BRCA1-A complex subunit RAP80 [K20775]
- BABAM1 (104065810): BRISC and BRCA1-A complex member 1 [K20776]
- RNF168 (104065268): E3 ubiquitin-protein ligase RNF168 isoform X1 [K20779; EC 2.3.2.31]
- TP53BP1 (104056456): tumor suppressor p53-binding protein 1 [K20915]
- NSMCE2 (104058488): E3 SUMO-protein ligase NSE2 [K22756; EC 2.3.2.-]
- FIGNL1 (104059206): fidgetin-like protein 1 [K22766; EC 5.6.2.-]
- SMC5 (104062109): structural maintenance of chromosomes protein 5 [K22803]
- SMC6 (104055516): structural maintenance of chromosomes protein 6 [K22804]
- SPIDR (104059981): DNA repair-scaffolding protein [K22806]
- NSMCE1 (104065052): non-structural maintenance of chromosomes element 1 homolog [K22817; EC 2.3.2.27]
- 104067761: non-structural maintenance of chromosomes element 3 [K22823]
- NSMCE4A (104058556): non-structural maintenance of chromosomes element 4 [K22825]
- ZSWIM7 (104057182): zinc finger SWIM domain-containing protein 7 [K25770]
